Organism: Roseospira visakhapatnamensis. Proteins placed by automatic annotation (unreviewed entries).

Member: phosphatidylglycerol--prolipoprotein diacylglyceryl transferase (EC 2.5.1.145). Genes: lgt (GGD89_002731, A0A7W6REX5)
  L-cysteinyl-[prolipoprotein] + a 1,2-diacyl-sn-glycero-3-phospho-(1'-sn-glycerol) = an S-1,2-diacyl-sn-glyceryl-L-cysteinyl-[prolipoprotein] + sn-glycerol 1-phosphate + H(+) [RHEA:56712]

Pathway: lipoprotein biosynthesis (diacylglyceryl transfer) (protein modification) in Roseospira visakhapatnamensis.
